D-alanine biosynthesis in Treponema rectale

Class: Amino-acid biosynthesis. Proteins placed by automatic annotation (unreviewed entries).

Sub-pathway: D-alanine from L-alanine
Step 1 of 1: alanine racemase (EC 5.1.1.1). Genes: HNP77_000665 (A0A840SFV6)
  L-alanine = D-alanine [RHEA:20249]
